UMP biosynthesis via salvage pathway in Algoriphagus yeomjeoni

Class: Pyrimidine metabolism. Proteins placed by automatic annotation (unreviewed entries).

Other members. Genes: LV83_00459 (A0A327PSR3)
